Pathway: Carotenoid biosynthesis - Pseudomonas alkylphenolica
KEGG pathway palk00906
Organism: Pseudomonas alkylphenolica (Prokaryotes > Bacteria > other Gammaproteobacteria > Pseudomonas)
Projected from a reference pathway through KEGG orthologs, so not all of it need apply to this organism.
Class: Metabolism > Metabolism of terpenoids and polyketides

Zeaxanthin biosynthesis, lycopene => beta-carotene => zeaxanthin (module M01045, partly present)
1. Lycopene => gamma-Carotene. Reaction R05341. No gene is listed for this step.
2. gamma-Carotene => beta-Carotene. Reaction R03824. No gene is listed for this step.
3. beta-Carotene => beta-Cryptoxanthin. beta-Carotene + 2 Reduced ferredoxin + H+ + Oxygen <=> beta-Cryptoxanthin + 2 Oxidized ferredoxin + H2O (R07558, EC 1.14.15.24). Catalysed by beta-carotene 3-hydroxylase: PSAKL28_26460.
4. beta-Cryptoxanthin => Zeaxanthin. beta-Cryptoxanthin + 2 Reduced ferredoxin + H+ + Oxygen <=> Zeaxanthin + 2 Oxidized ferredoxin + H2O (R07559, EC 1.14.15.24). Catalysed by beta-carotene 3-hydroxylase: PSAKL28_26460.

Further reactions
  alpha-Carotene => Zeinoxanthin. alpha-Carotene + 2 Reduced ferredoxin + H+ + Oxygen <=> Zeinoxanthin + 2 Oxidized ferredoxin + H2O (R07530, EC 1.14.15.24). Catalysed by beta-carotene 3-hydroxylase: PSAKL28_26460.
  Canthaxanthin => Phoenicoxanthin. Canthaxanthin + 2 Reduced ferredoxin + H+ + Oxygen <=> Phoenicoxanthin + 2 Oxidized ferredoxin + H2O (R07568, EC 1.14.15.24). Catalysed by beta-carotene 3-hydroxylase: PSAKL28_26460.
  Phoenicoxanthin => Astaxanthin. Phoenicoxanthin + 2 Reduced ferredoxin + H+ + Oxygen <=> Astaxanthin + 2 Oxidized ferredoxin + H2O (R07572, EC 1.14.15.24). Catalysed by beta-carotene 3-hydroxylase: PSAKL28_26460.
  alpha-Cryptoxanthin => Lutein. alpha-Cryptoxanthin + 2 Reduced ferredoxin + H+ + Oxygen <=> Lutein + 2 Oxidized ferredoxin + H2O (R07851, EC 1.14.15.24). Catalysed by beta-carotene 3-hydroxylase: PSAKL28_26460.
  Echinenone => 3'-Hydroxyechinenone. Echinenone + 2 Reduced ferredoxin + H+ + Oxygen <=> 3'-Hydroxyechinenone + 2 Oxidized ferredoxin + H2O (R07561, EC 1.14.15.24). Catalysed by beta-carotene 3-hydroxylase: PSAKL28_26460.
  3'-Hydroxyechinenone => Adonixanthin. 3'-Hydroxyechinenone + 2 Reduced ferredoxin + H+ + Oxygen <=> Adonixanthin + 2 Oxidized ferredoxin + H2O (R07569, EC 1.14.15.24). Catalysed by beta-carotene 3-hydroxylase: PSAKL28_26460.
  Echinenone => 3-Hydroxyechinenone. Echinenone + 2 Reduced ferredoxin + H+ + Oxygen <=> 3-Hydroxyechinenone + 2 Oxidized ferredoxin + H2O (R07562, EC 1.14.15.24). Catalysed by beta-carotene 3-hydroxylase: PSAKL28_26460.
  3-Hydroxyechinenone => Adonixanthin. 3-Hydroxyechinenone + 2 Reduced ferredoxin + H+ + Oxygen <=> Adonixanthin + 2 Oxidized ferredoxin + H2O (R07570, EC 1.14.15.24). Catalysed by beta-carotene 3-hydroxylase: PSAKL28_26460.
